Trehalose biosynthesis in Marinobacter salinus

Class: Glycan biosynthesis. Proteins placed by automatic annotation (unreviewed entries).

Member: trehalose-phosphatase (EC 3.1.3.12). Genes: BKP64_04175 (A0A1D9GIH1)
  alpha,alpha-trehalose 6-phosphate + H2O = alpha,alpha-trehalose + phosphate [RHEA:23420]
Other members. Genes: BKP64_04255 (A0A1D9GIU7)
